A KEGG organism pathway
Organism: Campylobacter coli RM1875 (Prokaryotes > Bacteria > Campylobacterota > Campylobacter)
Derived from the reference map by orthology, which does not show that the pathway is active here.

[Reactions]
1-Acyl-sn-glycerol 3-phosphate => Phosphatidate. Phosphatidate + CoA <=> 1-Acyl-sn-glycerol 3-phosphate + Acyl-CoA (R02241, EC 2.3.1.51). Catalysed by 1-acyl-sn-glycerol-3-phosphate acyltransferase: YSQ_07260.
Acyl phosphate + sn-Glycerol 3-phosphate => 1-Acyl-sn-glycerol 3-phosphate. Acyl phosphate + sn-Glycerol 3-phosphate <=> 1-Acyl-sn-glycerol 3-phosphate + Orthophosphate (R12241, EC 2.3.1.275). Catalysed by acyl phosphate:glycerol-3-phosphate acyltransferase: YSQ_08095.
1,2-Diacyl-sn-glycerol => Phosphatidate. ATP + 1,2-Diacyl-sn-glycerol <=> ADP + Phosphatidate (R02240, EC 2.7.1.107). Catalysed by diacylglycerol kinase (ATP): YSQ_08670.
Glycerol <=> D-Glyceraldehyde. Glycerol + NADP+ <=> D-Glyceraldehyde + NADPH + H+ (R01041, EC 1.1.1.2). Catalysed by alcohol dehydrogenase (NADP+): YSQ_01150.
Acyl-[acyl-carrier protein] => Acyl phosphate. Acyl-[acyl-carrier protein] + Orthophosphate <=> Acyl phosphate + Acyl-carrier protein (R12240, EC 2.3.1.274). Catalysed by phosphate acyltransferase: YSQ_08235.

The pathway described above: Glycerolipid metabolism - Campylobacter coli RM1875
KEGG pathway ccf00561
Class: Metabolism > Lipid metabolism
